# Valine, leucine and isoleucine degradation - Pedobacter paludisoli MW01-1-1
KEGG pathway pedm00280
Organism: Pedobacter paludisoli MW01-1-1 (Prokaryotes > Bacteria > Bacteroidota > Sphingobacteriales)
Projected from a reference pathway through KEGG orthologs, so not all of it need apply to this organism.
Only part of this genome's gene assignments is listed here.
Class: Metabolism > Amino acid metabolism

Reactions
  Enzyme N6-(dihydrolipoyl)lysine => Enzyme N6-(lipoyl)lysine. Enzyme N6-(dihydrolipoyl)lysine + NAD+ <=> Enzyme N6-(lipoyl)lysine + NADH + H+ (R07618, EC 1.8.1.4). Catalysed by dihydrolipoyl dehydrogenase: lpdA (ACJVDK_02085), lpdA (ACJVDK_10420).
